Glycine biosynthesis in Nocardia mexicana

Class: Amino-acid biosynthesis. Proteins placed by automatic annotation (unreviewed entries).

Sub-pathway: glycine from L-serine
Step 1 of 1: glycine hydroxymethyltransferase (EC 2.1.2.1). Genes: glyA (DFR68_103298, A0A370H8F0)
  (6R)-5,10-methylene-5,6,7,8-tetrahydrofolate + glycine + H2O = (6S)-5,6,7,8-tetrahydrofolate + L-serine [RHEA:15481]
